Organism: Halocatena pleomorpha. Proteins placed by automatic annotation (unreviewed entries).

Sub-pathway: chorismate from D-erythrose 4-phosphate and phosphoenolpyruvate
Step 3 of 7: 3-dehydroquinate dehydratase (EC 4.2.1.10). Genes: aroD (EIK79_12815, A0A3P3RAQ6), aroD (EIK79_08135, A0A3P3RE07)
  3-dehydroquinate = 3-dehydroshikimate + H2O [RHEA:21096]
Step 4 of 7: shikimate dehydrogenase (NADP(+)) (EC 1.1.1.25). Genes: aroE (EIK79_08725, A0A3P3RER6)
  shikimate + NADP(+) = 3-dehydroshikimate + NADPH + H(+) [RHEA:17737]
Step 5 of 7: shikimate kinase (EC 2.7.1.71). Genes: aroK (EIK79_02050, A0A3P3RMI2)
  shikimate + ATP = 3-phosphoshikimate + ADP + H(+) [RHEA:13121]
Step 6 of 7: 3-phosphoshikimate 1-carboxyvinyltransferase (EC 2.5.1.19). Genes: aroA (EIK79_08975, A0A3P3RBP9)
  3-phosphoshikimate + phosphoenolpyruvate = 5-O-(1-carboxyvinyl)-3-phosphoshikimate + phosphate [RHEA:21256]
Step 7 of 7: chorismate synthase (EC 4.2.3.5). Genes: aroC (EIK79_11860, A0A3P3R9Z6)
  5-O-(1-carboxyvinyl)-3-phosphoshikimate = chorismate + phosphate [RHEA:21020]

Pathway: chorismate biosynthesis (metabolic intermediate biosynthesis) in Halocatena pleomorpha.
